2-deoxy-D-ribose 1-phosphate degradation in Streptococcus anginosus subsp. whileyi CCUG 39159

Class: Carbohydrate degradation. Proteins placed by automatic annotation (unreviewed entries).

Sub-pathway: D-glyceraldehyde 3-phosphate and acetaldehyde from 2-deoxy-alpha-D-ribose 1-phosphate
Step 2 of 2: deoxyribose-phosphate aldolase (EC 4.1.2.4). Genes: deoC (HMPREF1043_1084, I0SCP5)
  2-deoxy-D-ribose 5-phosphate = D-glyceraldehyde 3-phosphate + acetaldehyde [RHEA:12821]
